MapMan bin: Cellular respiration > glycolysis > cytosolic glycolysis > glyceraldehyde 3-phosphate dehydrogenase activities > NADP-dependent glyceraldehyde 3-phosphate dehydrogenase
Species: Elaeis guineensis
Database: MapMan bin assignment (PLAZA 5.0)
Identifier: 2.1.1.4.2
Parent bin: Cellular respiration > glycolysis > cytosolic glycolysis > glyceraldehyde 3-phosphate dehydrogenase activities

Genes assigned to this bin (1):
- p5.00_sc00019_p0093
